Carbohydrate-active enzymes of one genome, by CAZy family (locus or protein name [GenBank protein]).
Glycoside Hydrolases (GH) in 35 proteins; GlycosylTransferases (GT) in 23 proteins; Polysaccharide Lyases (PL) in 1 proteins; Carbohydrate Esterases (CE) in 5 proteins; Auxiliary Activitys (AA) in 2 proteins; Carbohydrate-Binding Modules (CBM) in 19 proteins

GH1
  GTF75_06460 [QJS81491.1]
GH2
  GTF75_02730 [QJS80808.1]
GH4
  GTF75_07735 [QJS81729.1]
GH9
  GTF75_11360 [QJS82393.1]
GH13
  GTF75_09495 (TreC) [QJS82055.1]
  GTF75_15025 [QJS83163.1]
  GTF75_17755 [QJS83639.1]
GH18+CBM5
  GTF75_14040 [QJS82978.1]
  GTF75_08735 [QJS82909.1]
GH19+CBM5
  GTF75_10150 [QJS82179.1]
GH20
  GTF75_03270 [QJS80908.1]
  GTF75_11370 [QJS82395.1]
GH23
  GTF75_09695 (MltF) [QJS82094.1]
  GTF75_12150 (MltC) [QJS82535.1]
  GTF75_10480 (SltY) [QJS82239.1]
GH23+CBM50+CBM50+CBM50
  GTF75_03180 [QJS80891.1]
GH32
  GTF75_16850 [QJS83471.1]
GH36
  GTF75_05820 (fragment) [QJS81371.1]
  GTF75_05815 (fragment) [QJS82878.1]
GH73
  GTF75_03395 (FlgJ) [QJS80933.1]
GH77
  GTF75_13980 (MalQ) [QJS82967.1]
GH94
  GTF75_11375 [QJS82396.1]
GH102
  GTF75_02820 (MltA) [QJS80825.1]
GH103
  GTF75_04575 [QJS81139.1]
GH186
  GTF75_07715 [QJS81725.1]
GHnc
  GTF75_15040 [QJS83166.1]
  GTF75_10690 [QJS82278.1]
  GTF75_07075 [QJS81604.1]
  GTF75_04280 (MltG) [QJS81085.1]
  GTF75_09310 [QJS82025.1]
GT1
  GTF75_02010 [QJS80677.1]
GT2
  GTF75_07720 (MdoH) [QJS81726.1]
  GTF75_13385 [QJS82729.1]
GT4
  GTF75_09415 [QJS82915.1]
  GTF75_09440 [QJS82048.1]
  GTF75_13230 [QJS82701.1]
GT4+CE4
  GTF75_13315 [QJS82715.1]
GT5
  GTF75_05640 (GlgA) [QJS81337.1]
GT9
  GTF75_13330 (WaaF) [QJS82718.1]
  GTF75_13390 [QJS82730.1]
  GTF75_13380 [QJS82728.1]
GT19
  GTF75_03135 (LpxB) [QJS80882.1]
GT26
  GTF75_09405 [QJS82042.1]
GT28
  GTF75_02420 (MurG) [QJS80754.1]
GT30
  GTF75_13345 [QJS82721.1]
GT32
  GTF75_13340 [QJS82720.1]
GT35
  GTF75_13975 [QJS82966.1]
GT51
  GTF75_01275 [QJS80545.1]
  GTF75_11425 (MrcB) [QJS82405.1]
GT119
  GTF75_02415 (FtsW) [QJS80753.1]
  GTF75_09305 (MrdB) [QJS82024.1]
GT121
  GTF75_13325 [QJS82717.1]
GTnc
  GTF75_13335 (fragment) [QJS82719.1]
PLnc
  GTF75_09395 [QJS82040.1]
CE4+CBM12+CBM12
  GTF75_07755 (CoD) [QJS81733.1]
CE9
  GTF75_05385 (NagA) [QJS81291.1]
  GTF75_09100 (NagA) [QJS81983.1]
CE11
  GTF75_02445 (LpxC) [QJS80759.1]
AA10+CBM5
  GTF75_14535 [QJS83068.1]
AA10+CBM73
  GTF75_17550 (GbpA) [QJS83602.1]
CBM5+CBM73+GH18
  GTF75_04590 [QJS81142.1]
CBM5+GH18
  GTF75_17045 [QJS83508.1]
CBM40+GH33+CBMnc+GH33
  GTF75_05380 [QJS81290.1]
CBM48+GH13
  GTF75_13985 (GlgB) [QJS82968.1]
  GTF75_18535 (GlgX) [QJS83788.1]
CBM50
  GTF75_14260 [QJS83019.1]
  GTF75_11915 [QJS82491.1]
  GTF75_00170 [QJS80350.1]
  GTF75_11765 (NlpD) [QJS82463.1]
CBM50+CBM50+CBM50
  GTF75_12755 [QJS82627.1]

Together, these records describe Vibrio cholerae O1 biovar El Tor DRC-193A.